Pathway: Glutathione metabolism - Nicotiana sylvestris (wood tobacco)
KEGG pathway nsy00480
Organism: Nicotiana sylvestris (wood tobacco) (Eukaryotes > Plants > Eudicots > Nightshade family)
Projected from a reference pathway through KEGG orthologs, so not all of it need apply to this organism.
Class: Metabolism > Metabolism of other amino acids

Glutathione biosynthesis, glutamate => glutathione (module M00118, complete in this genome):
1. L-Glutamate => gamma-L-Glutamyl-L-cysteine. ATP + L-Glutamate + L-Cysteine <=> ADP + Orthophosphate + gamma-L-Glutamyl-L-cysteine (R00894, EC 6.3.2.2). Catalysed by glutamate---cysteine ligase: 104218213.
2. gamma-L-Glutamyl-L-cysteine => Glutathione. ATP + gamma-L-Glutamyl-L-cysteine + Glycine <=> ADP + Orthophosphate + Glutathione (R00497, EC 6.3.2.3). Catalysed by glutathione synthase: 104223795.

Further reactions:
- gamma-L-Glutamyl-L-cysteine => L-Cysteine + 5-Oxoproline. gamma-L-Glutamyl-L-cysteine <=> 5-Oxoproline + L-Cysteine (R02743, EC 4.3.2.9). Catalysed by gamma-glutamylcyclotransferase, plant: 104221251, 104226848, 104246856.
- 5-Oxoproline => L-Glutamate. ATP + 5-Oxoproline + 2 H2O <=> ADP + Orthophosphate + L-Glutamate (R00251, EC 3.5.2.9). Catalysed by 5-oxoprolinase (ATP-hydrolysing): 104235860.
- NADPH + Glutathione disulfide => NADP+ + Glutathione. 2 Glutathione + NADP+ <=> Glutathione disulfide + NADPH + H+ (R00115, EC 1.8.1.7). Catalysed by glutathione reductase (NADPH): 104211049, 104234154.
- Glutathione => Glutathione disulfide. Hydrogen peroxide + 2 Glutathione <=> Glutathione disulfide + 2 H2O (R00274, EC 1.11.1.9). Catalysed by glutathione peroxidase: 104221377, 104226582, 104227728, 104228090, 104235169, 104242771, 104248571.
- Glutathione => Cys-Gly + L-Glutamate. Glutathione + H2O <=> Cys-Gly + L-Glutamate (R00494, EC 3.4.19.13). Catalysed by gamma-glutamyltranspeptidase / glutathione hydrolase / leukotriene-C4 hydrolase: 104210077, 104217555.
- Cys-Gly => Glycine + L-Cysteine. Cys-Gly + H2O <=> L-Cysteine + Glycine (R00899, EC 3.4.11.1, 3.4.11.2). Catalysed by leucyl aminopeptidase: 104241851; aminopeptidase N: 104234223.
- Glutathione <=> Glutathione disulfide. Dehydroascorbate + 2 Glutathione <=> Glutathione disulfide + Ascorbate (R01108, EC 1.8.5.1). Catalysed by glutathione dehydrogenase/transferase: 104227810, 104243291.
- Glutathione + L-Amino acid => (5-L-Glutamyl)-L-amino acid + Cys-Gly. Glutathione + L-Amino acid <=> Cys-Gly + (5-L-Glutamyl)-L-amino acid (R01262, EC 2.3.2.2). Catalysed by gamma-glutamyltranspeptidase / glutathione hydrolase / leukotriene-C4 hydrolase: 104210077, 104217555.
- (5-L-Glutamyl)-L-amino acid <=> 5-Oxoproline + L-Amino acid (R03749, EC 4.3.2.9). Catalysed by gamma-glutamylcyclotransferase, plant: 104221251, 104226848, 104246856.
- RX + Glutathione => R-S-Glutathione. RX + Glutathione <=> Halide + R-S-Glutathione (R03522, EC 2.5.1.18). Catalysed by glutathione S-transferase: 104210130, 104210455, 104210456, 104210864, 104212311, 104212320, 104215339, 104215445, 104216218, 104218416, 104218417, 104218484, 104219098, 104219463, 104220686, 104220794, 104220803, 104220804, 104220805, 104221329, 104222043, 104222044, 104222675, 104224552, 104225861, 104226045, 104226840, 104227477, 104227660, 104227968, 104230211, 104230612, 104231248, 104232438, 104232440, 104232441, 104233787, 104233851, 104235263, 104236318, 104236926, 104237293, 104238098, 104242772, 104244867, 104246387, 104246814, 104248424, 104248425, 104249008, 138876562; glutathione dehydrogenase/transferase: 104227810, 104243291.
- R-S-Glutathione => R-S-Cysteinylglycine + L-Glutamate. R-S-Glutathione + H2O <=> R-S-Cysteinylglycine + L-Glutamate (R03916, EC 2.3.2.2). Catalysed by gamma-glutamyltranspeptidase / glutathione hydrolase / leukotriene-C4 hydrolase: 104210077, 104217555.
- R-S-Cysteinylglycine => S-Substituted L-cysteine + Glycine. R-S-Cysteinylglycine + H2O <=> S-Substituted L-cysteine + Glycine (R04951, EC 3.4.11.1, 3.4.11.2). Catalysed by leucyl aminopeptidase: 104241851; aminopeptidase N: 104234223.
- Glutathione => Glutathione disulfide. 2 Glutathione + ROOH <=> Glutathione disulfide + H2O + ROH (R12578, EC 1.11.1.27). Catalysed by peroxiredoxin 6: 104213523.
- Tryparedoxin => Tryparedoxin disulfide. 2'-Deoxyribonucleoside diphosphate + Tryparedoxin disulfide + H2O <=> Ribonucleoside diphosphate + Tryparedoxin (R08363, EC 1.17.4.1). Catalysed by ribonucleoside-diphosphate reductase subunit M1: 104245038, 104246768; ribonucleoside-diphosphate reductase subunit M2: 104237583.
- Trypanothione => Trypanothione disulfide. 2'-Deoxyribonucleoside diphosphate + Trypanothione disulfide + H2O <=> Ribonucleoside diphosphate + Trypanothione (R08364, EC 1.17.4.1). Catalysed by ribonucleoside-diphosphate reductase subunit M1: 104245038, 104246768; ribonucleoside-diphosphate reductase subunit M2: 104237583.
- NADP+ => NADPH. Isocitrate + NADP+ <=> 2-Oxoglutarate + CO2 + NADPH + H+ (R00267, EC 1.1.1.42). Catalysed by isocitrate dehydrogenase: 104219254, 104226236, 104229811, 104233900.
- NADP+ => NADPH. 6-Phospho-D-gluconate + NADP+ <=> D-Ribulose 5-phosphate + CO2 + NADPH + H+ (R01528, EC 1.1.1.44). Catalysed by 6-phosphogluconate dehydrogenase: 104223882, 104224394, 104237438.
- NADP+ => NADPH. beta-D-Glucose 6-phosphate + NADP+ <=> D-Glucono-1,5-lactone 6-phosphate + NADPH + H+ (R02736, EC 1.1.1.363, 1.1.1.49). Catalysed by glucose-6-phosphate 1-dehydrogenase: 104215888, 104224772, 104231008, 104237556.
- Ascorbate => Dehydroascorbate. Ascorbate + Hydrogen peroxide <=> Dehydroascorbate + 2 H2O (R00644, EC 1.11.1.11). Catalysed by L-ascorbate peroxidase: 104221831, 104232845, 104233186, 104234451, 104243324, 104243325, 104244992, 104249656.
- L-Ornithine => Putrescine. L-Ornithine <=> Putrescine + CO2 (R00670, EC 4.1.1.17). Catalysed by ornithine decarboxylase: 104218529, 104220988, 138886937.
- Putrescine => Spermidine. S-Adenosylmethioninamine + Putrescine <=> 5'-Methylthioadenosine + Spermidine (R01920, EC 2.5.1.16). Catalysed by spermidine synthase: 104210313, 104227438, 104234164.
- Cadaverine => Aminopropylcadaverine. S-Adenosylmethioninamine + Cadaverine <=> 5'-Methylthioadenosine + Aminopropylcadaverine (R08359, EC 2.5.1.16). Catalysed by spermidine synthase: 104210313, 104227438, 104234164.

Modules complete in this genome:
- Glutathione biosynthesis, glutamate => glutathione (M00118)
